MapMan bin: Cytoskeleton organisation > actin and tubulin folding > post-CCT Tubulin folding pathway > tubulin folding cofactor (ARL2)
Species: Manihot esculenta
Database: MapMan bin assignment (MapMan store resource 540)
Identifier: 20.3.3.2
Parent bin: Cytoskeleton organisation > actin and tubulin folding > post-CCT Tubulin folding pathway

Genes assigned to this bin (2):
- LOC110609803 (ADP-ribosylation factor-like protein 2)
- LOC110618800 (ADP-ribosylation factor-like protein 2)
